Peptidoglycan biosynthesis in Roseovarius faecimaris

Class: Cell wall biogenesis. Proteins placed by automatic annotation (unreviewed entries).

Member: D-alanine--D-alanine ligase (EC 6.3.2.4). Genes: ddl (EI983_06525, A0A6I6IXY2)
  2 D-alanine + ATP = D-alanyl-D-alanine + ADP + phosphate + H(+) [RHEA:11224]
Member: UDP-N-acetylmuramate dehydrogenase (EC 1.3.1.98). Genes: murB (EI983_06520, A0A6I6IZ91)
  UDP-N-acetyl-alpha-D-muramate + NADP(+) = UDP-N-acetyl-3-O-(1-carboxyvinyl)-alpha-D-glucosamine + NADPH + H(+) [RHEA:12248]
Member: glutamate racemase (EC 5.1.1.3). Genes: murI (EI983_07250, A0A6I6IN61)
  L-glutamate = D-glutamate [RHEA:12813]
Member: UDP-N-acetylmuramoyl-L-alanine--D-glutamate ligase (EC 6.3.2.9). Genes: murD (EI983_06465, A0A6I6IZ82)
  UDP-N-acetyl-alpha-D-muramoyl-L-alanine + D-glutamate + ATP = UDP-N-acetyl-alpha-D-muramoyl-L-alanyl-D-glutamate + ADP + phosphate + H(+) [RHEA:16429]
Member: UDP-N-acetylglucosamine 1-carboxyvinyltransferase (EC 2.5.1.7). Genes: murA (EI983_03345, A0A6I6IL50)
  phosphoenolpyruvate + UDP-N-acetyl-alpha-D-glucosamine = UDP-N-acetyl-3-O-(1-carboxyvinyl)-alpha-D-glucosamine + phosphate [RHEA:18681]
Member: UDP-N-acetylmuramate--L-alanine ligase (EC 6.3.2.8). Genes: murC (EI983_06495, A0A6I6IQ45)
  UDP-N-acetyl-alpha-D-muramate + L-alanine + ATP = UDP-N-acetyl-alpha-D-muramoyl-L-alanine + ADP + phosphate + H(+) [RHEA:23372]
Member: UDP-N-acetylmuramoyl-L-alanyl-D-glutamate--2,6-diaminopimelate ligase (EC 6.3.2.13). Genes: murE (EI983_06435, A0A6I6IQ32)
  UDP-N-acetyl-alpha-D-muramoyl-L-alanyl-D-glutamate + meso-2,6-diaminopimelate + ATP = UDP-N-acetyl-alpha-D-muramoyl-L-alanyl-gamma-D-glutamyl-meso-2,6-diaminopimelate + ADP + phosphate + H(+) [RHEA:23676]
Member: peptidoglycan glycosyltransferase (EC 2.4.99.28). Genes: rodA (EI983_03300, A0A6I6IPH4), EI983_15315 (A0A6I6IR49), pbpC (EI983_17785, A0A6I6ISH3), EI983_10310 (A0A6I6ITJ9), mtgA (EI983_18075, A0A6I6J5M5)
  [GlcNAc-(1->4)-Mur2Ac(oyl-L-Ala-gamma-D-Glu-L-Lys-D-Ala-D-Ala)](n)-di-trans,octa-cis-undecaprenyl diphosphate + beta-D-GlcNAc-(1->4)-Mur2Ac(oyl-L-Ala-gamma-D-Glu-L-Lys-D-Ala-D-Ala)-di-trans,octa-cis-undecaprenyl diphosphate = [GlcNAc-(1->4)-Mur2Ac(oyl-L-Ala-gamma-D-Glu-L-Lys-D-Ala-D-Ala)](n+1)-di-trans,octa-cis-undecaprenyl diphosphate + di-trans,octa-cis-undecaprenyl diphosphate + H(+) [RHEA:23708]
Member: UDP-N-acetylmuramoyl-tripeptide--D-alanyl-D-alanine ligase (EC 6.3.2.10). Genes: murF (EI983_06440, A0A6I6IP92)
  D-alanyl-D-alanine + UDP-N-acetyl-alpha-D-muramoyl-L-alanyl-gamma-D-glutamyl-meso-2,6-diaminopimelate + ATP = UDP-N-acetyl-alpha-D-muramoyl-L-alanyl-gamma-D-glutamyl-meso-2,6-diaminopimeloyl-D-alanyl-D-alanine + ADP + phosphate + H(+) [RHEA:28374]
Member: phospho-N-acetylmuramoyl-pentapeptide-transferase (EC 2.7.8.13). Genes: mraY (EI983_06445, A0A6I6IMT9)
  UDP-N-acetyl-alpha-D-muramoyl-L-alanyl-gamma-D-glutamyl-meso-2,6-diaminopimeloyl-D-alanyl-D-alanine + di-trans,octa-cis-undecaprenyl phosphate = di-trans,octa-cis-undecaprenyl diphospho-N-acetyl-alpha-D-muramoyl-L-alanyl-D-glutamyl-meso-2,6-diaminopimeloyl-D-alanyl-D-alanine + UMP [RHEA:28386]
Member: undecaprenyldiphospho-muramoylpentapeptide beta-N-acetylglucosaminyltransferase (EC 2.4.1.227). Genes: murG (EI983_06490, A0A6I6INV1)
  di-trans,octa-cis-undecaprenyl diphospho-N-acetyl-alpha-D-muramoyl-L-alanyl-D-glutamyl-meso-2,6-diaminopimeloyl-D-alanyl-D-alanine + UDP-N-acetyl-alpha-D-glucosamine = di-trans,octa-cis-undecaprenyl diphospho-[N-acetyl-alpha-D-glucosaminyl-(1->4)]-N-acetyl-alpha-D-muramoyl-L-alanyl-D-glutamyl-meso-2,6-diaminopimeloyl-D-alanyl-D-alanine + UDP + H(+) [RHEA:31227]
Other members. Genes: EI983_04670 (A0A6I6IL43), murJ (EI983_03120, A0A6I6ILZ8), EI983_01280 (A0A6I6IP48), EI983_11725 (A0A6I6IQE3), EI983_07635 (A0A6I6IS77), EI983_18360 (A0A6I6ISS1), EI983_13550 (A0A6I6ITK2), EI983_18350 (A0A6I6IXF3), EI983_04340 (A0A6I6IY05), EI983_18835 (A0A6I6IY40)
